# Starch and sucrose metabolism - Pedobacter ginsengisoli
KEGG pathway pgs00500
Organism: Pedobacter ginsengisoli (Prokaryotes > Bacteria > Bacteroidota > Pedobacter)
Genes are placed on KEGG's reference pathway by orthology. The organism may not use every step.
Class: Metabolism > Carbohydrate metabolism

## Glycogen biosynthesis, glucose-1P => glycogen/starch (module M00854, complete in this genome)
1) D-Glucose 1-phosphate => UDP-glucose. Reaction R00289. No gene is listed for this step.
2) UDP-glucose => Amylose. Reaction R00292. No gene is listed for this step.
3) From the substrate of step 1: D-Glucose 1-phosphate => ADP-glucose. ATP + D-Glucose 1-phosphate <=> Diphosphate + ADP-glucose (R00948, EC 2.7.7.27). Catalysed by glucose-1-phosphate adenylyltransferase: CPT03_11750.
4) ADP-glucose => Amylose. ADP-glucose + Amylose <=> ADP + Amylose (R02421, EC 2.4.1.21). Catalysed by starch synthase: CPT03_19435, CPT03_11755.
5) Amylose <=> Starch (R02110, EC 2.4.1.18). Catalysed by 1,4-alpha-glucan branching enzyme: CPT03_12950.

## Further reactions
D-Glucose 1-phosphate <=> D-Glucose 6-phosphate (R08639, EC 5.4.2.2). Catalysed by phosphoglucomutase: CPT03_06865.
D-Glucose 1-phosphate => CDP-glucose. CTP + D-Glucose 1-phosphate <=> Diphosphate + CDP-glucose (R00956, EC 2.7.7.33). Catalysed by glucose-1-phosphate cytidylyltransferase: CPT03_16650.
D-Glucose 6-phosphate <=> D-Fructose 6-phosphate (R00771, EC 5.3.1.9). Catalysed by glucose-6-phosphate isomerase: CPT03_20140.
UDP-glucose + D-Glucose 6-phosphate => alpha,alpha'-Trehalose 6-phosphate. UDP-glucose + alpha-D-Glucose 6-phosphate <=> UDP + alpha,alpha'-Trehalose 6-phosphate (R02737, EC 2.4.1.15). Catalysed by trehalose 6-phosphate synthase/phosphatase: CPT03_08060, CPT03_17940.
alpha,alpha'-Trehalose 6-phosphate => alpha,alpha-Trehalose. alpha,alpha'-Trehalose 6-phosphate + H2O <=> alpha,alpha-Trehalose + Orthophosphate (R02778, EC 3.1.3.12). Catalysed by trehalose 6-phosphate synthase/phosphatase: CPT03_08060, CPT03_17940.
Cellobiose => D-Glucose. Cellobiose + H2O <=> 2 D-Glucose (R00306, EC 3.2.1.21). Catalysed by beta-glucosidase: CPT03_15260, CPT03_02440, CPT03_04345; beta-glucosidase: CPT03_21485.
Cellulose => Cellodextrin. Cellulose + H2O <=> Cellulose + Cellodextrin (R11307, EC 3.2.1.4). Catalysed by endoglucanase: CPT03_01320, CPT03_05930, CPT03_02395, CPT03_02415.
Cellodextrin => Cellobiose + D-Glucose. Cellodextrin + (n-2) H2O <=> (n-2) D-Glucose + Cellobiose (R02887, EC 3.2.1.21). Catalysed by beta-glucosidase: CPT03_15260, CPT03_02440, CPT03_04345; beta-glucosidase: CPT03_21485.
Cellodextrin <=> Cellobiose (R11308, EC 3.2.1.4). Catalysed by endoglucanase: CPT03_01320, CPT03_05930, CPT03_02395, CPT03_02415.
Starch <=> Dextrin + Maltose (R02112, EC 3.2.1.1). Catalysed by alpha-amylase: CPT03_00830.
Maltose => D-Glucose. Maltose + H2O <=> 2 D-Glucose (R00028, EC 3.2.1.20). Catalysed by alpha-glucosidase: CPT03_21495, CPT03_04030, CPT03_12955, CPT03_06780.
Maltodextrin => Maltose. Maltodextrin + H2O <=> Maltose (R11262, EC 3.2.1.1). Catalysed by alpha-amylase: CPT03_00830.
Sucrose => D-Glucose + D-Fructose. Sucrose + H2O <=> D-Fructose + D-Glucose (R00801, EC 3.2.1.20). Catalysed by alpha-glucosidase: CPT03_21495, CPT03_04030, CPT03_12955, CPT03_06780.
D-Fructose => D-Fructose 6-phosphate. ATP + D-Fructose <=> ADP + D-Fructose 6-phosphate (R00760, EC 2.7.1.4). Catalysed by fructokinase: CPT03_05420.
beta-D-Glucoside => D-Glucose. beta-D-Glucoside + H2O <=> D-Glucose + ROH (R03527, EC 3.2.1.21). Catalysed by beta-glucosidase: CPT03_15260, CPT03_02440, CPT03_04345; beta-glucosidase: CPT03_21485.

## Compounds on the reference map, across all species
UDP-glucose; D-Glucose; D-Fructose 6-phosphate; Sucrose; D-Glucose 6-phosphate; D-Fructose; D-Glucose 1-phosphate; Cellobiose; Maltose; Isomaltose; Starch; Dextran; GDP-glucose; ADP-glucose; CDP-glucose; beta-D-Glucose 1-phosphate; alpha,alpha'-Trehalose 6-phosphate; Amylose; Dextrin; Cellulose; beta-D-Glucoside; 1,3-beta-D-Glucan; Cyclomaltodextrin; alpha,alpha-Trehalose; alpha-D-Glucose 1,6-bisphosphate; Levanbiose; Cellodextrin; Maltodextrin; Sucrose 6'-phosphate; Maltose 6'-phosphate; (2,1-beta-D-Fructosyl)n; 6-Phospho-beta-D-glucosyl-(1,4)-D-glucose; 3-Ketosucrose; Levan; 1-alpha-D-[(1->4)-alpha-D-Glucosyl](n-1)-alpha-D-glucopyranoside; Sucrose 6-phosphate; alpha-Maltose 1-phosphate

## Modules complete in this genome
Glycogen biosynthesis, glucose-1P => glycogen/starch (M00854)

## Related pathways
Glycolysis / Gluconeogenesis; Amino sugar and nucleotide sugar metabolism
